Butanoate metabolism - Bacillus kandeliae
KEGG pathway bkn00650
Organism: Bacillus kandeliae (Prokaryotes > Bacteria > Bacilli > Bacillus)
Derived from the reference map by orthology, which does not show that the pathway is active here.
Only part of this genome's gene assignments is listed here.
Class: Metabolism > Carbohydrate metabolism

Reactions
- Acetoacetate <=> (R)-3-Hydroxybutanoate. (R)-3-Hydroxybutanoate + NAD+ <=> Acetoacetate + NADH + H+ (R01361, EC 1.1.1.30). Catalysed by 3-hydroxybutyrate dehydrogenase: WDJ61_17635.
- 4-Aminobutanoate <=> Succinate semialdehyde. 4-Aminobutanoate + 2-Oxoglutarate <=> Succinate semialdehyde + L-Glutamate (R01648, EC 2.6.1.19). Catalysed by 4-aminobutyrate aminotransferase / (S)-3-amino-2-methylpropionate transaminase / 5-aminovalerate transaminase: gabT (WDJ61_14570).
- Succinate <=> Fumarate. Quinone + Succinate <=> Hydroquinone + Fumarate (R02164, EC 1.3.5.1). Catalysed by succinate dehydrogenase flavoprotein subunit: sdhA (WDJ61_13280); succinate dehydrogenase iron-sulfur subunit: sdhB (WDJ61_13275).
- Pyruvate => (S)-2-Acetolactate. (S)-2-Acetolactate + CO2 <=> 2 Pyruvate (R00226, EC 2.2.1.6). Catalysed by acetolactate synthase I/III small subunit: ilvN (WDJ61_04620).
- (R)-3-Hydroxybutanoyl-CoA <=> Acetoacetyl-CoA. (R)-3-Hydroxybutanoyl-CoA + NADP+ <=> Acetoacetyl-CoA + NADPH + H+ (R01977, EC 1.1.1.36). Catalysed by acetoacetyl-CoA reductase: fabG (WDJ61_13725).
